AGORA2 Paeniclostridium sordellii SSCC33589: Methionine and cysteine metabolism
Organism: Paeniclostridium sordellii SSCC33589
12 reactions and 14 genes.
Reactions are grouped by the subsystem they have in other AGORA2 strains.

reaction | equation | compartment | EC | gene rule | PMID
Adenosylhomocysteinase | S-Adenosyl-L-homocysteine + H2O <-> Adenosine + L-homocysteine | cytoplasm | 3.3.1.1 | Paeniclostridium_sordellii_SSCC33589__.RAST.CDS.770 | -
5-MethyltetrahydrofolateL-homocysteine S-methyltransferase | 5-Methyltetrahydrofolate + L-homocysteine <-> H+ + L-methionine + 5,6,7,8-Tetrahydrofolate | cytoplasm | 2.1.1.13 | Paeniclostridium_sordellii_SSCC33589__.RAST.CDS.1441 | -
Methionine Adenosyltransferase | ATP + H2O + L-methionine -> S-Adenosyl-L-methionine + phosphate + Diphosphate | cytoplasm | 2.5.1.6 | Paeniclostridium_sordellii_SSCC33589__.RAST.CDS.694 or Paeniclostridium_sordellii_SSCC33589__.RAST.CDS.3012 | -
methionine g lyase | H2O + L-methionine -> 2-Oxobutanoate + Methanethiol + Ammonium | cytoplasm | 4.4.1.11 | - | -
L-methionine-S-oxide reductase, reversible | L-Methionine Sulfoxide + Reduced thioredoxin <-> H2O + L-methionine + Oxidized thioredoxin | cytoplasm | 1.8.4.13, 1.8.4.14 | Paeniclostridium_sordellii_SSCC33589__.RAST.CDS.2929 | -
cysteine synthase (Thiosulfate) | O-Acetyl-L-serine + Reduced thioredoxin + thiosulfate(2-) <-> Acetate + L-cysteine + H+ + Sulfite + Oxidized thioredoxin | cytoplasm | 2.5.1.47 | Paeniclostridium_sordellii_SSCC33589__.RAST.CDS.1635 | -
Cysteine Desulfhydrase | L-cysteine + H2O -> Hydrogen sulfide + Ammonium + Pyruvate | cytoplasm | 4.4.1.1 | Paeniclostridium_sordellii_SSCC33589__.RAST.CDS.1930 | -
cysteine synthase | O-Acetyl-L-serine + Hydrogen sulfide -> Acetate + L-cysteine + H+ | cytoplasm | 2.5.1.47 | Paeniclostridium_sordellii_SSCC33589__.RAST.CDS.1635 | -
S-adenosylhomocysteine nucleosidase reversible | S-Adenosyl-L-homocysteine + H2O <-> Adenine + S-Ribosyl-L-homocysteine | cytoplasm | 3.2.2.9 | (Paeniclostridium_sordellii_SSCC33589__.RAST.CDS.2206 or Paeniclostridium_sordellii_SSCC33589__.RAST.CDS.489 or Paeniclostridium_sordellii_SSCC33589__.RAST.CDS.388 or Paeniclostridium_sordellii_SSCC33589__.RAST.CDS.644) and (Paeniclostridium_sordellii_SSCC33589__.RAST.CDS.644 or Paeniclostridium_sordellii_SSCC33589__.RAST.CDS.388 or Paeniclostridium_sordellii_SSCC33589__.RAST.CDS.2206 or Paeniclostridium_sordellii_SSCC33589__.RAST.CDS.489) | -
cystathionine b-lyase | L-cystathionine + H2O -> L-homocysteine + Ammonium + Pyruvate | cytoplasm | 4.4.1.8 | Paeniclostridium_sordellii_SSCC33589__.RAST.CDS.1930 | -
Serine acetyltransferase (EC 2.3.1.30) | Acetyl-CoA + L-serine -> O-Acetyl-L-serine + CoA | cytoplasm | 2.3.1.30 | Paeniclostridium_sordellii_SSCC33589__.RAST.CDS.1634 | -
L-Serine Ammonia-Lyase Ec:4.3.1.17 | L-serine -> Ammonium + Pyruvate | cytoplasm | 4.3.1.17 | Paeniclostridium_sordellii_SSCC33589__.RAST.CDS.955 and Paeniclostridium_sordellii_SSCC33589__.RAST.CDS.954 | -